A KEGG organism pathway
Organism: Bradyrhizobium septentrionale (Prokaryotes > Bacteria > Alphaproteobacteria > Bradyrhizobium)
Projected from a reference pathway through KEGG orthologs, so not all of it need apply to this organism.

Reaction sequence 1
1. L-Glutamate => gamma-L-Glutamyl-L-cysteine. ATP + L-Glutamate + L-Cysteine <=> ADP + Orthophosphate + gamma-L-Glutamyl-L-cysteine (R00894, EC 6.3.2.2). Catalysed by glutamate---cysteine ligase: HAP48_0019500.
2. gamma-L-Glutamyl-L-cysteine => Glutathione. ATP + gamma-L-Glutamyl-L-cysteine + Glycine <=> ADP + Orthophosphate + Glutathione (R00497, EC 6.3.2.3). Catalysed by glutathione synthase: gshB (HAP48_0015585).

Further reactions
* 5-Oxoproline => L-Glutamate. ATP + 5-Oxoproline + 2 H2O <=> ADP + Orthophosphate + L-Glutamate (R00251, EC 3.5.2.9). Catalysed by 5-oxoprolinase (ATP-hydrolysing) subunit A: HAP48_0038145.
* NADPH + Glutathione disulfide => NADP+ + Glutathione. 2 Glutathione + NADP+ <=> Glutathione disulfide + NADPH + H+ (R00115, EC 1.8.1.7). Catalysed by glutathione reductase (NADPH): gor (HAP48_0034010).
* Glutathione => Glutathione disulfide. Hydrogen peroxide + 2 Glutathione <=> Glutathione disulfide + 2 H2O (R00274, EC 1.11.1.9). Catalysed by glutathione peroxidase: HAP48_0003575, HAP48_0036210.
* Glutathione => Cys-Gly + L-Glutamate. Glutathione + H2O <=> Cys-Gly + L-Glutamate (R00494, EC 3.4.19.13). Catalysed by gamma-glutamyltranspeptidase / glutathione hydrolase: ggt (HAP48_0007185), ggt (HAP48_0014980), ggt (HAP48_0016180), HAP48_0026090, HAP48_0030215, HAP48_0032770, ggt (HAP48_0034415).
* Cys-Gly => Glycine + L-Cysteine. Cys-Gly + H2O <=> L-Cysteine + Glycine (R00899, EC 3.4.11.1). Catalysed by leucyl aminopeptidase: HAP48_0019735, HAP48_0036070.
* Glutathione + L-Amino acid => (5-L-Glutamyl)-L-amino acid + Cys-Gly. Glutathione + L-Amino acid <=> Cys-Gly + (5-L-Glutamyl)-L-amino acid (R01262, EC 2.3.2.2). Catalysed by gamma-glutamyltranspeptidase / glutathione hydrolase: ggt, HAP48_0026090, HAP48_0030215, HAP48_0032770.
* RX + Glutathione => R-S-Glutathione. RX + Glutathione <=> Halide + R-S-Glutathione (R03522, EC 2.5.1.18). Catalysed by glutathione S-transferase: HAP48_0003485, HAP48_0006720, HAP48_0008780, HAP48_0008865, HAP48_0013080, HAP48_0015000, HAP48_0015835, HAP48_0016235, HAP48_0016715, HAP48_0018840, gstA (HAP48_0019490), HAP48_0020795, HAP48_0020900, HAP48_0021210, HAP48_0021370, HAP48_0024930, HAP48_0025060, HAP48_0025480, HAP48_0035425, HAP48_0035680, HAP48_0036970, HAP48_0039415, HAP48_0042150, gstA (HAP48_0042190), HAP48_0045740, HAP48_0046725.
* R-S-Glutathione => R-S-Cysteinylglycine + L-Glutamate. R-S-Glutathione + H2O <=> R-S-Cysteinylglycine + L-Glutamate (R03916, EC 2.3.2.2). Catalysed by gamma-glutamyltranspeptidase / glutathione hydrolase: ggt, HAP48_0026090, HAP48_0030215, HAP48_0032770.
* R-S-Cysteinylglycine => S-Substituted L-cysteine + Glycine. R-S-Cysteinylglycine + H2O <=> S-Substituted L-cysteine + Glycine (R04951, EC 3.4.11.1). Catalysed by leucyl aminopeptidase: HAP48_0019735, HAP48_0036070.
* Glutathione <=> Cys-Gly + 5-Oxoproline (R11861, EC 4.3.2.7). Catalysed by glutathione-specific gamma-glutamylcyclotransferase: HAP48_0010085.
* Glutathione => Glutathione disulfide. 2 Glutathione + ROOH <=> Glutathione disulfide + H2O + ROH (R12578, EC 1.11.1.27). Catalysed by glutaredoxin/glutathione-dependent peroxiredoxin: HAP48_0020345.
* NADP+ => NADPH. Isocitrate + NADP+ <=> 2-Oxoglutarate + CO2 + NADPH + H+ (R00267, EC 1.1.1.42). Catalysed by isocitrate dehydrogenase: HAP48_0046420.
* NADP+ => NADPH. 6-Phospho-D-gluconate + NADP+ <=> D-Ribulose 5-phosphate + CO2 + NADPH + H+ (R01528, EC 1.1.1.44). Catalysed by 6-phosphogluconate dehydrogenase: gnd (HAP48_0003715).
* NADP+ => NADPH. beta-D-Glucose 6-phosphate + NADP+ <=> D-Glucono-1,5-lactone 6-phosphate + NADPH + H+ (R02736, EC 1.1.1.363, 1.1.1.49). Catalysed by glucose-6-phosphate 1-dehydrogenase: zwf (HAP48_0003720).
* L-Ornithine => Putrescine. L-Ornithine <=> Putrescine + CO2 (R00670, EC 4.1.1.17). Catalysed by ornithine decarboxylase: HAP48_0021045, HAP48_0045270.

The pathway described above: Glutathione metabolism - Bradyrhizobium septentrionale
KEGG pathway bsep00480
Class: Metabolism > Metabolism of other amino acids

Modules complete in this genome
* Glutathione biosynthesis, glutamate => glutathione (M00118)
